Gluconeogenesis in Thermanaerovibrio acidaminovorans DSM 6589

Genome GCF_000024905.1 (Synergistota); 1 of 6 orthologous groups present.

- PpsA, Phosphoenolpyruvate synthase/pyruvate phosphate dikinase (COG0574; EC 2.7.9.1;EC 2.7.9.2): TACI_RS04025 (WP_012869546.1, 585 aa), TACI_RS05465 (WP_012869806.1, 882 aa), TACI_RS08700 (WP_012870401.1, 588 aa)
  pyruvate + phosphate + ATP = phosphoenolpyruvate + AMP + diphosphate + H(+); pyruvate + ATP + H2O = phosphoenolpyruvate + AMP + phosphate + 2 H(+)
Not found in this genome: PckA (COG1866), PckG (COG1274), Fbp (COG0158), FbpC (COG3855), SuhB (COG0483)
